Lipopolysaccharide Biosynthesis / Recycling in Mycoplasma iners ATCC 19705
Subsystem of EMBL GEMs Mycoplasma iners ATCC 19705, a genome-scale metabolic model of Mycoplasma iners ATCC 19705. It holds 14 reactions and 1 gene.
The model file names no subsystems; reactions are grouped by the subsystem or pathway that their identifiers have in BiGG, VMH, KEGG or MetaCyc, so a group may be only a fragment of its pathway.

reaction | equation | compartment | EC | gene rule | PMID
KDOPS: 3-deoxy -D-manno-octulosonic -acid 8-phosphate synthase | D-Arabinose 5-phosphate + H2O + Phosphoenolpyruvate → 3-Deoxy-D-manno-octulosonate 8-phosphate + Phosphate | cytosol | 2.5.1.55 | - | -
KDOPP: 3-deoxy-manno-octulosonate-8-phosphatase | H2O + 3-Deoxy-D-manno-octulosonate 8-phosphate → 3-Deoxy-D-manno-2-octulosonate + Phosphate | cytosol | 3.1.3.45 | - | -
UAGAAT: UDP-N-acetylglucosamine acyltransferase | (R)-3-Hydroxytetradecanoyl-[acyl-carrier protein] + UDP-N-acetyl-D-glucosamine ⇌ Acyl carrier protein + UDP-3-O-(3-hydroxytetradecanoyl)-N-acetylglucosamine | cytosol | 2.3.1.129 | - | -
UHGADA: UDP-3-O-acetylglucosamine deacetylase | H2O + UDP-3-O-(3-hydroxytetradecanoyl)-N-acetylglucosamine → Acetate + UDP-3-O-(3-hydroxytetradecanoyl)-D-glucosamine | cytosol | 3.5.1.108 | - | -
U23GAAT: UDP-3-O-(3-hydroxymyristoyl)glucosamine acyltransferase | (R)-3-Hydroxytetradecanoyl-[acyl-carrier protein] + UDP-3-O-(3-hydroxytetradecanoyl)-D-glucosamine → Acyl carrier protein + H+ + UDP-2,3-bis(3-hydroxytetradecanoyl)glucosamine | cytosol | 2.3.1.191 | - | -
LPADSS: Lipid A disaccaride synthase | 2,3-Bis(3-hydroxytetradecanoyl)-beta-D-glucosaminyl 1-phosphate + UDP-2,3-bis(3-hydroxytetradecanoyl)glucosamine → H+ + Lipid A Disaccharide + UDP | cytosol | 2.4.1.182 | - | -
TDSK: Tetraacyldisaccharide 4'kinase | ATP + Lipid A Disaccharide → ADP + H+ + 2,3,2'3'-Tetrakis(beta-hydroxymyristoyl)-D-glucosaminyl-1,6-beta-D-glucosamine 1,4'-bisphosphate | cytosol | 2.7.1.130 | - | -
MOAT: 3-deoxy-D-manno-octulosonic acid transferase | CMP-3-deoxy-D-manno-octulosonate + 2,3,2'3'-Tetrakis(beta-hydroxymyristoyl)-D-glucosaminyl-1,6-beta-D-glucosamine 1,4'-bisphosphate → CMP + H+ + KDO-lipid IV(A) | cytosol | 2.4.99.12 | - | -
MOAT2: 3-deoxy-D-manno-octulosonic acid transferase | CMP-3-deoxy-D-manno-octulosonate + KDO-lipid IV(A) → CMP + H+ + KDO(2)-lipid IV(A) | cytosol | 2.4.99.13 | - | -
EDTXS3: Endotoxin Synthesis (palmitoleoyl ACP) | Cis-hexadec-9-enoyl-[acyl-carrier protein] (n-C16:1) + KDO(2)-lipid IV(A) → Acyl carrier protein + KDO(2)-lipid IV(A) with palmitoleoyl | cytosol | - | - | -
EDTXS4: Endotoxin Synthesis (myristoyl transferase) | KDO(2)-lipid IV(A) with palmitoleoyl + Myristoyl-ACP (n-C14:0ACP) → Acyl carrier protein + Cold adapted KDO(2)-lipid (A) | cytosol | - | - | -
LIPACabcpp: Lipid (cold) A transport via ABC system (periplasm) | ATP [cytosol] + H2O [cytosol] + Cold adapted KDO(2)-lipid (A) [cytosol] → ADP [cytosol] + H+ [cytosol] + Phosphate [cytosol] + Cold adapted KDO(2)-lipid (A) [periplasm] | several | - | WP_029512478.1 | -
CLIPAtex: Cold lipid A transport via vector (periplasm to extracellular) | Cold adapted KDO(2)-lipid (A) [periplasm] → Cold adapted KDO(2)-lipid (A) [extracellular space] | several | - | - | -
USHD: UDP-sugar hydrolase | H2O + UDP-2,3-bis(3-hydroxytetradecanoyl)glucosamine → 2 H+ + 2,3-Bis(3-hydroxytetradecanoyl)-beta-D-glucosaminyl 1-phosphate + UMP | cytosol | 3.6.1.54 | - | -